A KEGG organism pathway
Organism: Oryx dammah (scimitar-horned oryx) (Eukaryotes > Animals > Mammals > Artiodactyla)
Genes are placed on KEGG's reference pathway by orthology. The organism may not use every step.

Genes:
  AMPD1 (120856044): AMP deaminase 1 isoform X1 [K01490; EC 3.5.4.6]
  AMPD2 (120856727): AMP deaminase 2 isoform X1 [K01490; EC 3.5.4.6]
  AMPD3 (120876465): AMP deaminase 3 isoform X1 [K01490; EC 3.5.4.6]
  ATP1A2 (120855582): sodium/potassium-transporting ATPase subunit alpha-2 [K01539; EC 7.2.2.13]
  ATP1A4 (120855583): sodium/potassium-transporting ATPase subunit alpha-4 [K01539; EC 7.2.2.13]
  ATP1A1 (120856023): sodium/potassium-transporting ATPase subunit alpha-1 isoform X1 [K01539; EC 7.2.2.13]
  ATP1A3 (120872368): sodium/potassium-transporting ATPase subunit alpha-3 [K01539; EC 7.2.2.13]
  120853069: LOW QUALITY PROTEIN: sodium/potassium-transporting ATPase subunit beta-3-like [K01540]
  ATP1B3 (120858125): sodium/potassium-transporting ATPase subunit beta-3 [K01540]
  ATP1B2 (120866038): sodium/potassium-transporting ATPase subunit beta-2 [K01540]
  ATP1B1 (120880280): sodium/potassium-transporting ATPase subunit beta-1 [K01540]
  ATP1B4 (120881515): protein ATP1B4 isoform X1 [K01540]
  120857526: LOW QUALITY PROTEIN: beta-enolase-like [K01689; EC 4.2.1.11]
  ENO2 (120858743): gamma-enolase [K01689; EC 4.2.1.11]
  120859211: LOW QUALITY PROTEIN: alpha-enolase-like [K01689; EC 4.2.1.11]
  ENO3 (120866117): beta-enolase isoform X1 [K01689; EC 4.2.1.11]
  FMN2 (120865115): formin-2 [K02184]
  DAAM1 (120852870): disheveled-associated activator of morphogenesis 1 isoform X1 [K04512]
  DAAM2 (120870157): disheveled-associated activator of morphogenesis 2 [K04512]
  THBS4 (120852568): thrombospondin-4 [K04659]
  THBS3 (120855725): thrombospondin-3 [K04659]
  THBS2 (120863007): thrombospondin-2 [K04659]
  COMP (120864272): cartilage oligomeric matrix protein [K04659]
  DCN (120858392): decorin [K04660]
  LAMA2 (120862771): laminin, alpha 1/2 [K05637]
  LAMA1 (120881081): laminin, alpha 1/2 [K05637]
  ACTB (120856263): actin, cytoplasmic 1 [K05692]
  ACTG1 (120866873): actin, cytoplasmic 2 [K05692]
  120873725: actin, cytoplasmic 1-like [K05692]
  VCL (120865278): vinculin isoform X1 [K05700]
  FN1 (120854519): fibronectin isoform X1 [K05717]
  ITGB1 (120869236): integrin beta-1 isoform X1 [K05719]
  MYL1 (120854534): myosin light chain 1/3, skeletal muscle isoform isoform X1 [K05738]
  DIAPH1 (120863534): protein diaphanous homolog 1 isoform X1 [K05740]
  DIAPH2 (120882655): protein diaphanous homolog 2 isoform X1 [K05741]
  DIAPH3 (120883153): protein diaphanous homolog 3 [K05745]
  TNNC1 (120868360): troponin C, slow skeletal and cardiac muscles [K05865]
  SPTAN1 (120852052): spectrin alpha chain, non-erythrocytic 1 isoform X1 [K06114]
  SPTBN1 (120851818): spectrin beta chain, non-erythrocytic 1 isoform X1 [K06115]
  SPTBN5 (120853185): spectrin beta chain, non-erythrocytic 5 [K06115]
  SPTBN4 (120872362): spectrin beta chain, non-erythrocytic 4 [K06115]
  COL1A1 (120867319): collagen type I alpha [K06236]
  COL1A2 (120877956): collagen type I alpha [K06236]
  COL4A4 (120854443): collagen alpha-4(IV) chain [K06237]
  COL4A3 (120855174): collagen alpha-3(IV) chain [K06237]
  COL4A6 (120881377): collagen alpha-6(IV) chain isoform X1 [K06237]
  120881379: collagen alpha-5(IV) chain isoform X1 [K06237]
  COL4A1 (120883365): collagen alpha-1(IV) chain [K06237]
  COL4A2 (120883367): collagen alpha-2(IV) chain [K06237]
  COL6A3 (120856491): collagen alpha-3(VI) chain isoform X1 [K06238]
  120859354: LOW QUALITY PROTEIN: collagen alpha-4(VI) chain-like [K06238]
  COL6A5 (120868362): collagen alpha-5(VI) chain [K06238]
  COL6A6 (120880462): collagen alpha-6(VI) chain [K06238]
  COL6A2 (120881114): collagen alpha-2(VI) chain [K06238]
  COL6A1 (120881124): collagen alpha-1(VI) chain [K06238]
  AGRN (120880605): agrin [K06254]
  HSPG2 (120855013): basement membrane-specific heparan sulfate proteoglycan core protein isoform X1 [K06255]
  SDC1 (120851908): syndecan-1 [K06257]
  DAG1 (120868224): dystroglycan 1 [K06265]
  TLN2 (120853066): talin-2 isoform X1 [K06271]
  TLN1 (120880147): talin-1 [K06271]
  ZYX (120877707): zyxin [K06273]
  ITGA2B (120867025): integrin alpha-IIb [K06476]
  ITGA1 (120879294): integrin alpha-1 isoform X1 [K06480]
  ITGA2 (120879297): integrin alpha-2 [K06481]
  ITGA3 (120867321): integrin alpha-3 isoform X1 [K06482]
  ITGA4 (120853984): integrin alpha-4 [K06483]
  ITGA5 (120858295): integrin alpha-5 [K06484]
  ITGA6 (120854927): integrin alpha-6 isoform X1 [K06485]
  ITGAV (120854008): integrin alpha-V isoform X1 [K06487]
  ITGB3 (120866975): integrin beta-3 [K06493]
  ITGB4 (120866722): integrin beta-4 isoform X1 [K06525]
  ITGA7 (120857405): integrin alpha-7 isoform X1 [K06583]
  ITGA8 (120869578): integrin alpha 8 [K06584]
  ITGA9 (120867833): integrin alpha 9 [K06585]
  ITGA10 (120855961): integrin alpha 10 [K06586]
  120852508: integrin alpha-11 [K06587]
  ITGB5 (120870547): integrin beta-5 [K06588]
  ITGB6 (120854841): integrin beta-6 isoform X1 [K06589]
  ITGB7 (120858286): integrin beta-7 [K06590]
  ITGB8 (120878058): integrin beta-8 isoform X1 [K06591]
  VCAN (120863301): versican core protein [K06793]
  FBN1 (120852956): fibrillin 1 [K06825]
  DSG2 (120881172): desmoglein 2 [K07597]
  120881167: desmocollin-2 isoform X1 [K07601]
  VIM (120869568): vimentin [K07606]
  DES (120854336): desmin [K07610]
  LMNB1 (120864706): lamin-B1 [K07611]
  LMNB2 (120864774): lamin-B2 [K07611]
  BGN (120881855): biglycan [K08118]
  COL9A2 (120856354): collagen type IX alpha [K08131]
  COL9A3 (120868814): collagen type IX alpha [K08131]
  COL9A1 (120878672): collagen type IX alpha [K08131]
  CAPN3 (120853162): calpain-3 [K08573; EC 3.4.22.54]
  ANK2 (120861706): ankyrin-2 isoform X1 [K09255]
  ANK3 (120865246): ankyrin-3 isoform X1 [K09259]
  TPM3 (120855773): tropomyosin alpha-3 chain isoform X1 [K09290]
  120857762: tropomyosin alpha-3 chain-like [K09290]
  CSRP2 (120857940): cysteine and glycine-rich protein [K09377]
  CSRP3 (120874319): cysteine and glycine-rich protein [K09377]
  CSRP1 (120880071): cysteine and glycine-rich protein [K09377]
  JUP (120867078): junction plakoglobin [K10056]
  MYL2 (120871092): myosin regulatory light chain 2, ventricular/cardiac muscle isoform [K10351]
  MYH9 (120858577): myosin-9 isoform X1 [K10352]
  MYH10 (120865997): myosin-10 isoform X1 [K10352]
  MYH14 (120871942): myosin-14 isoform X1 [K10352]
  MYH11 (120875149): myosin-11 isoform X1 [K10352]
  ACTA1 (120865472): actin, alpha skeletal muscle [K10354]
  CAPZA1 (120856078): F-actin-capping protein subunit alpha-1 [K10364]
  CAPZA3 (120858910): F-actin-capping protein subunit alpha-3 [K10364]
  120876419: F-actin-capping protein subunit alpha-1-like [K10364]
  CAPZA2 (120878209): F-actin-capping protein subunit alpha-2 [K10364]
  CAPZB (120854975): F-actin-capping protein subunit beta isoform X1 [K10365]
  DMD (120882358): dystrophin isoform X1 [K10366]
  TMOD2 (120852993): tropomodulin-2 [K10370]
  TMOD3 (120852995): tropomodulin-3 [K10370]
  TMOD4 (120855889): tropomodulin-4 [K10370]
  TMOD1 (120862571): tropomodulin-1 [K10370]
  TNNI1 (120880074): troponin I, slow skeletal muscle [K10371]
  TNNT1 (120871904): troponin T, slow skeletal muscle isoform X1 [K10372]
  TPM1 (120853067): tropomyosin alpha-1 chain isoform X1 [K10373]
  TPM2 (120879818): tropomyosin beta chain isoform X1 [K10374]
  TPM4 (120864185): tropomyosin alpha-4 chain isoform X1 [K10375]
  DSP (120869991): desmoplakin isoform X1 [K10381]
  PLEC (120878750): plectin isoform X1 [K10388]
  TRIM54 (120851557): tripartite motif-containing protein 54 [K10653]
  TRIM55 (120878632): tripartite motif-containing protein 55 [K10654]
  TRIM63 (120855059): tripartite motif-containing protein 63 [K10655; EC 2.3.2.27]
  TNNC2 (120869524): troponin C, skeletal muscle isoform X1 [K12042]
  TNNI2 (120874181): troponin I, fast skeletal muscle isoform X1 [K12043]
  TNNI3 (120871909): troponin I, cardiac muscle [K12044]
  TNNT2 (120880073): troponin T, cardiac muscle isoform X1 [K12045]
  TNNT3 (120874177): troponin T, fast skeletal muscle isoform X1 [K12046]
  ACTC1 (120853247): actin, alpha cardiac muscle 1 [K12314]
  120867442: actin, alpha cardiac muscle 1-like [K12314]
  ACTG2 (120851247): actin, gamma-enteric smooth muscle [K12315]
  MYBPC1 (120858671): myosin-binding protein C, slow-type isoform X1 [K12557]
  MYBPC2 (120871945): myosin-binding protein C, fast-type [K12558]
  SGCD (120864395): delta-sarcoglycan [K12563]
  SGCG (120882956): gamma-sarcoglycan [K12564]
  SGCA (120867336): alpha-sarcoglycan [K12565]
  SGCB (120862111): beta-sarcoglycan [K12566]
  TTN (120853971): titin isoform X1 [K12567; EC 2.7.11.1]
  MYBPC3 (120876955): myosin-binding protein C, cardiac-type [K12568]
  EMD (120881847): emerin [K12569]
  LMNA (120855703): lamin [K12641]
  MYL3 (120868174): myosin light chain 3 [K12749]
  MYL4 (120866979): myosin light chain 4 [K12750]
  MYL7 (120877502): myosin regulatory light chain 2, atrial isoform isoform X1 [K12754]
  MYL9 (120868649): myosin regulatory light polypeptide 9 [K12755]
  MYL11 (120877381): myosin regulatory light chain 2, skeletal muscle isoform isoform X1 [K12758]
  ELN (120878318): elastin [K14211]
  FHL1 (120882289): four and a half LIM domains protein 1 [K14365]
  FHL2 (120851224): four and a half LIM domains protein 2 [K14380]
  SDC3 (120854754): syndecan 3 [K16337]
  SDC4 (120869541): syndecan 4 [K16338]
  THBS1 (120853227): thrombospondin-1 isoform X1 [K16857]
  FBLN1 (120858473): fibulin-1 isoform X1 [K17307]
  FBLN2 (120868079): fibulin-2 isoform X1 [K17307]
  OBSCN (120864311): obscurin isoform X1 [K17531; EC 2.7.11.1]
  MYH6 (120853438): myosin-6 isoform X1 [K17751]
  120853439: myosin-7 [K17751]
  NEB (120854788): nebulin isoform X1 [K18267]
  SYNE1 (120862624): nesprin-1 [K19326]
  SYNE2 (120852809): nesprin-2 [K19346]
  SUN1 (120856316): SUN domain-containing protein 1/2 [K19347]
  SUN2 (120857631): SUN domain-containing protein 1/2 [K19347]
  LBR (120880355): Delta14-sterol reductase (lamin-B receptor) [K19532; EC 1.3.1.70]
  COL3A1 (120854016): collagen type III alpha [K19720]
  COL5A1 (120852211): collagen type V/XI/XXIV/XXVII, alpha [K19721]
  COL5A2 (120854017): collagen type V/XI/XXIV/XXVII, alpha [K19721]
  COL11A1 (120856776): collagen type V/XI/XXIV/XXVII, alpha [K19721]
  COL24A1 (120856919): collagen type V/XI/XXIV/XXVII, alpha [K19721]
  COL27A1 (120863538): collagen type V/XI/XXIV/XXVII, alpha [K19721]
  COL5A3 (120863993): collagen type V/XI/XXIV/XXVII, alpha [K19721]
  COL11A2 (120869853): collagen type V/XI/XXIV/XXVII, alpha [K19721]
  PDLIM5 (120861924): PDZ and LIM domain protein 5/6/7 [K19867]
  PDLIM7 (120863848): PDZ and LIM domain protein 5/6/7 [K19867]
  LDB3 (120865165): PDZ and LIM domain protein 5/6/7 [K19867]
  MYOT (120863620): myotilin isoform X1 [K19875]
  TCAP (120867219): telethonin [K19879]
  120860478: alpha-actinin-2 [K21073]
  120865406: alpha-actinin-2 [K21073]
  ACTN3 (120874745): alpha-actinin-3 [K21073]
  ANKRD1 (120873809): ankyrin repeat domain-containing protein 1 [K21433]
  ANKRD2 (120873941): LOW QUALITY PROTEIN: ankyrin repeat domain-containing protein 2 [K21434]
  ANKRD23 (120883555): ankyrin repeat domain-containing protein 23 isoform X1 [K21438]
  SYNE3 (120875303): nesprin-3 [K21761]
  MYPN (120865195): myopalladin isoform X1 [K22028]
  LMOD3 (120868413): leiomodin-3 [K22030]
  LMOD2 (120877301): leiomodin-2 [K22030]
  LMOD1 (120880079): leiomodin-1 [K22030]
  SSPN (120858497): sarcospan [K22194]
  FBN3 (120864564): fibrillin 2/3 [K23342]
  FBN2 (120864721): fibrillin 2/3 [K23342]
  120853021: PDZ and LIM domain protein 1/2/3/4 [K23353]
  PDLIM4 (120864740): PDZ and LIM domain protein 1/2/3/4 [K23353]
  PDLIM2 (120865633): PDZ and LIM domain protein 1/2/3/4 [K23353]
  PDLIM3 (120865735): PDZ and LIM domain protein 1/2/3/4 [K23353]
  PDLIM1 (120873726): PDZ and LIM domain protein 1/2/3/4 [K23353]
  SPTBN2 (120874756): spectrin beta chain, non-erythrocytic 2 isoform X1 [K23932]
  FMNL2 (120854799): formin-like protein 2 isoform X1 [K23957]
  FMNL3 (120858162): formin-like protein 3 isoform X1 [K23957]
  FMNL1 (120866997): LOW QUALITY PROTEIN: formin-like protein 1 [K23957]
  INF2 (120875133): inverted formin-2 isoform X1 [K23958]
  SNTA1 (120868708): alpha-syntrophin [K24063]
  SNTB2 (120872720): beta-syntrophin [K24064]
  SNTB1 (120878889): beta-syntrophin [K24064]
  SYNPO2 (120861682): synaptopodin-2 [K24066]
  120865973: myosin-3 isoform X1 [K24220]
  120865974: myosin-4 [K24220]
  MYH8 (120865975): myosin-8 [K24220]
  120865976: myosin-13 [K24220]
  120866638: myosin-1-like [K24220]
  MYH7B (120868680): myosin-7B [K24220]
  MYH15 (120881978): myosin-15 [K24220]
  FHL3 (120856402): four and a half LIM domains protein 3 [K24414]
  NRAP (120873904): nebulin-related-anchoring protein [K24421]
  MYBPHL (120856741): myosin-binding protein H [K24494]
  MYBPH (120879980): myosin-binding protein H [K24494]
  MYOM3 (120855030): myomesin [K24495]
  MYOM2 (120865583): myomesin [K24495]
  MYOM1 (120881098): myomesin [K24495]
  NEBL (120869326): nebulette isoform X1 [K25865]
  MYOZ2 (120861678): myozenin-2 isoform X1 [K26050]
  MYOZ3 (120863415): myozenin-3 isoform X1 [K26050]
  MYOZ1 (120865298): myozenin-1 [K26050]
  DTNA (120881189): dystrobrevin alpha [K26998]
  SGCE (120877961): epsilon-sarcoglycan [K27061]
  SGCZ (120865792): zeta-sarcoglycan [K27062]
  XIRP2 (120854875): xin actin-binding repeat-containing protein [K27381]
  XIRP1 (120867804): xin actin-binding repeat-containing protein [K27381]
  CKM (120872314): creatine kinase M-type [K27382; EC 2.7.3.2]
  FLNC (120877330): filamin-C isoform X1 [K27393]
  TMEM43 (120868086): transmembrane protein 43 [K27488]

Name of this pathway: Cytoskeleton in muscle cells - Oryx dammah (scimitar-horned oryx)
KEGG pathway oda04820
Class: Cellular Processes > Cell motility
